Organism: Zea mays Il14H
Source: MaizeGDB_E2P2_Il14H E2P2 pathway table (computationally predicted pathway/genome database)

Steps:
1. NAD(P)H + 2-oxoglutarate + ammonium + H+ <=> NAD(P)+ + H2O + L-glutamate (EC 1.4.1.3)
   enzyme: glutamate dehydrogenase [NAD(P)(+)], encoded by Zm00028ab061190, Zm00028ab076000, Zm00028ab439840
2. L-glutamate + ATP => γ-L-glutamyl 5-phosphate + ADP (EC 2.7.2.11)
   enzyme: glutamate 5-kinase, encoded by Zm00028ab141040, Zm00028ab189600, Zm00028ab297320, Zm00028ab356750, Zm00028ab377330, Zm00028ab430650
3. γ-L-glutamyl 5-phosphate + NADPH + H+ => L-glutamate 5-semialdehyde + phosphate + NADP+ (EC 1.2.1.41)
   enzyme: glutamate-5-semialdehyde dehydrogenase, encoded by Zm00028ab141040, Zm00028ab189600, Zm00028ab297320, Zm00028ab356750, Zm00028ab377330, Zm00028ab430650
4. L-glutamate + L-glutamate 5-semialdehyde => L-ornithine + 2-oxoglutarate (EC 2.6.1.13)
   enzyme: ornithine aminotransferase, encoded by Zm00028ab051310

Genes (10): Zm00028ab061190, Zm00028ab076000, Zm00028ab439840, Zm00028ab141040, Zm00028ab189600, Zm00028ab297320, Zm00028ab356750, Zm00028ab377330, Zm00028ab430650, Zm00028ab051310

The pathway described above is: L-ornithine biosynthesis II

Identifier: ARGININE-SYN4-PWY
Pathway class: L-Ornithine Biosynthesis
Evidence in the reference record: computational

Summary (from the reference record of this pathway):
General Background L-ornithine is an amino acid, but it is not a component of proteins nor is it coded for by DNA. In mammals, it plays a role in the urea cycle for the disposal of ammonia where it is synthesized from L-arginine by arginase 1. It is also a precursor of L-arginine synthesis in the urea cycle and nitric oxide biosynthesis II (mammals). The initial steps of ornithine biosynthesis in lower organisms proceeds either via N acetylated intermediates or the use of a dedicated carrier protein to protect the intermediates. This is presumed to prevent the spontaneous cyclization of glutamate derivatives, which leads to proline biosynthesis [PMID 12633501]. Indeed in mammals, L-glutamate-5-semialdehyde can spontaneously cyclize to (S)-1-pyrroline-5-carboxylate, an intermediate in L-proline biosynthesis I. In lower organisms that lack the nitric oxide biosynthesis II (mammals) and urea cycle, ornithine participates in the de novo biosynthesis of L-arginine. About this Pathway This pathway describes the de novo biosynthesis of L-ornithine from 2-oxoglutarate which occurs in the mitochondria. L-glutamate is formed from 2-oxoglutarate within the mitochondrial matrix by the mitochondrial glutamate dehydrogenases [PMID 8207021]. L-glutamate is then converted to L-glutamate-5-semialdehyde by mitochondrial δ-1-pyrroline-5-carboxylate synthase [PMID 8761662]. The conversion of L-glutamate-5-semialdehyde to L-ornithine occurs within the mitochondrial lumen by ornithine aminotransferase [PMID 2507357]. At this point, L-ornithine can enter either nitric oxide biosynthesis II (mammals) or urea cycle to synthesize L-arginine.
